Organism: Mus musculus (translated from human by orthology)

Regulation collected from pathway and interaction resources:
Rims1 acts on [this gene product] [CellTalkDB, Fantom5, STRING, Wang, iTALK; PMID 32196115]

Target: Slc18a3
Identifier: Q3TYJ1